Organism: Alienimonas californiensis. Proteins placed by automatic annotation (unreviewed entries).

Sub-pathway: glycine from L-threonine
Step 1 of 2: L-threonine 3-dehydrogenase (EC 1.1.1.103). Genes: tdh (CA12_29390, A0A517PBU0)
  L-threonine + NAD(+) = (2S)-2-amino-3-oxobutanoate + NADH + H(+) [RHEA:13161]
Step 2 of 2: glycine C-acetyltransferase (EC 2.3.1.29). Genes: kbl (CA12_29410, A0A517PBS7)
  glycine + acetyl-CoA = (2S)-2-amino-3-oxobutanoate + CoA [RHEA:20736]

Pathway: L-threonine degradation via oxydo-reductase pathway (amino-acid degradation) in Alienimonas californiensis.
